Organism: Anthoceros agrestis
Source: MapMan bin assignment (PLAZA 5.0)

Genes assigned to this bin (2):
- AagrBONN_evm.TU.Sc2ySwM_228.5415
- AagrBONN_evm.TU.Sc2ySwM_117.1647

MapMan bin: External stimuli response > light > red/far red light > substrate adaptor of  phytochrome signalling SCF ubiquitin ligase (EID1)
Identifier: 26.1.1.4
Parent bin: External stimuli response > light > red/far red light
